Lysine biosynthesis - Cupriavidus cauae
KEGG pathway ccax00300
Organism: Cupriavidus cauae (Prokaryotes > Bacteria > Betaproteobacteria > Cupriavidus)
The steps and any description are KEGG's general ones. This genome's genes are matched to them by orthology.
Class: Metabolism > Amino acid metabolism

## Lysine biosynthesis, succinyl-DAP pathway, aspartate => lysine (module M00016, complete in this genome)
Step 1: L-Aspartate => 4-Phospho-L-aspartate. ATP + L-Aspartate <=> ADP + 4-Phospho-L-aspartate (R00480, EC 2.7.2.4). Catalysed by aspartate kinase: KZ686_09370.
Step 2: 4-Phospho-L-aspartate => L-Aspartate 4-semialdehyde. L-Aspartate 4-semialdehyde + Orthophosphate + NADP+ <=> 4-Phospho-L-aspartate + NADPH + H+ (R02291, EC 1.2.1.11). Catalysed by aspartate-semialdehyde dehydrogenase: asd (KZ686_14225).
Step 3: L-Aspartate 4-semialdehyde => (2S,4S)-4-Hydroxy-2,3,4,5-tetrahydrodipicolinate. L-Aspartate 4-semialdehyde + Pyruvate <=> (2S,4S)-4-Hydroxy-2,3,4,5-tetrahydrodipicolinate + H2O (R10147, EC 4.3.3.7). Catalysed by 4-hydroxy-tetrahydrodipicolinate synthase: dapA (KZ686_09280), KZ686_12985, KZ686_23650.
Step 4: (2S,4S)-4-Hydroxy-2,3,4,5-tetrahydrodipicolinate => 2,3,4,5-Tetrahydrodipicolinate. 2,3,4,5-Tetrahydrodipicolinate + NAD+ + H2O <=> (2S,4S)-4-Hydroxy-2,3,4,5-tetrahydrodipicolinate + NADH + H+ (R04198, EC 1.17.1.8). Catalysed by 4-hydroxy-tetrahydrodipicolinate reductase: dapB (KZ686_00925), dapB (KZ686_01825). Alternatively: 2,3,4,5-Tetrahydrodipicolinate + NADP+ + H2O <=> (2S,4S)-4-Hydroxy-2,3,4,5-tetrahydrodipicolinate + NADPH + H+ (R04199, EC 1.17.1.8). Catalysed by 4-hydroxy-tetrahydrodipicolinate reductase: dapB.
Step 5: 2,3,4,5-Tetrahydrodipicolinate => N-Succinyl-2-L-amino-6-oxoheptanedioate. Succinyl-CoA + 2,3,4,5-Tetrahydrodipicolinate + H2O <=> CoA + N-Succinyl-2-L-amino-6-oxoheptanedioate (R04365, EC 2.3.1.117). Catalysed by 2,3,4,5-tetrahydropyridine-2,6-dicarboxylate N-succinyltransferase: dapD (KZ686_12395).
Step 6: N-Succinyl-2-L-amino-6-oxoheptanedioate <=> N-Succinyl-LL-2,6-diaminoheptanedioate. N-Succinyl-LL-2,6-diaminoheptanedioate + 2-Oxoglutarate <=> N-Succinyl-2-L-amino-6-oxoheptanedioate + L-Glutamate (R04475, EC 2.6.1.17). Catalysed by acetylornithine/N-succinyldiaminopimelate aminotransferase: KZ686_00375; N-succinyldiaminopimelate aminotransferase: dapC (KZ686_12390).
Step 7: N-Succinyl-LL-2,6-diaminoheptanedioate => LL-2,6-Diaminoheptanedioate. N-Succinyl-LL-2,6-diaminoheptanedioate + H2O <=> Succinate + LL-2,6-Diaminoheptanedioate (R02734, EC 3.5.1.18). Catalysed by succinyl-diaminopimelate desuccinylase: dapE (KZ686_12410).
Step 8: LL-2,6-Diaminoheptanedioate <=> meso-2,6-Diaminoheptanedioate (R02735, EC 5.1.1.7). Catalysed by diaminopimelate epimerase: dapF (KZ686_04635).
Step 9: meso-2,6-Diaminoheptanedioate => L-Lysine. meso-2,6-Diaminoheptanedioate <=> L-Lysine + CO2 (R00451, EC 4.1.1.20). Catalysed by diaminopimelate decarboxylase: lysA (KZ686_02200).

## Further reactions
- 2-Oxoadipate <=> L-2-Aminoadipate. L-2-Aminoadipate + 2-Oxoglutarate <=> 2-Oxoadipate + L-Glutamate (R01939, EC 2.6.1.39). Catalysed by 2-aminoadipate transaminase: KZ686_14375.
- meso-2,6-Diaminoheptanedioate => UDP-N-acetylmuramoyl-L-alanyl-gamma-D-glutamyl-meso-2,6-diaminopimelate. ATP + UDP-N-acetylmuramoyl-L-alanyl-D-glutamate + meso-2,6-Diaminoheptanedioate <=> ADP + Orthophosphate + UDP-N-acetylmuramoyl-L-alanyl-gamma-D-glutamyl-meso-2,6-diaminopimelate (R02788, EC 6.3.2.13). Catalysed by UDP-N-acetylmuramoyl-L-alanyl-D-glutamate--2,6-diaminopimelate ligase: KZ686_01390.
- UDP-N-acetylmuramoyl-L-alanyl-gamma-D-glutamyl-meso-2,6-diaminopimelate => UDP-N-acetylmuramoyl-L-alanyl-D-glutamyl-6-carboxy-L-lysyl-D-alanyl-D-alanine. ATP + UDP-N-acetylmuramoyl-L-alanyl-gamma-D-glutamyl-meso-2,6-diaminopimelate + D-Alanyl-D-alanine <=> ADP + Orthophosphate + UDP-N-acetylmuramoyl-L-alanyl-D-glutamyl-6-carboxy-L-lysyl-D-alanyl-D-alanine (R04617, EC 6.3.2.10). Catalysed by UDP-N-acetylmuramoyl-tripeptide--D-alanyl-D-alanine ligase: murF (KZ686_01385).
- L-Homoserine <=> L-Aspartate 4-semialdehyde. L-Homoserine + NAD+ <=> L-Aspartate 4-semialdehyde + NADH + H+ (R01773, EC 1.1.1.3). Catalysed by homoserine dehydrogenase: KZ686_12680.
- L-Homoserine <=> L-Aspartate 4-semialdehyde. L-Homoserine + NADP+ <=> L-Aspartate 4-semialdehyde + NADPH + H+ (R01775, EC 1.1.1.3). Catalysed by homoserine dehydrogenase: KZ686_12680.

## Modules complete in this genome
- Lysine biosynthesis, succinyl-DAP pathway, aspartate => lysine (M00016)
